L-phenylalanine biosynthesis in Veillonella montpellierensis DNF00314

Class: Amino-acid biosynthesis. Proteins placed by automatic annotation (unreviewed entries).

Sub-pathway: phenylpyruvate from prephenate
Step 1 of 1: prephenate dehydratase (EC 4.2.1.51); chorismate mutase (EC 5.4.99.5). Genes: HMPREF0872_08765 (A0A096AIF9)
  prephenate + H(+) = 3-phenylpyruvate + CO2 + H2O [RHEA:21648]
  chorismate = prephenate [RHEA:13897]
